Target: Syn1
Organism: Mus musculus (translated from human by orthology)
Evidence: text mining, prediction, high-throughput screens or automatic expansion of pathway diagrams; not curated as such by hand
Identifier: O88935
Protein name: Synapsin-1

Text-mined or predicted regulation:
- Acr (Acrosin) acts on Syn1 [REACH, Sparser; PMID 30028969]
- Akt1 (RAC-alpha serine/threonine-protein kinase) acts on Syn1 [NetworKIN; PMID 17570479]
- Cdkn1a (Cyclin-dependent kinase inhibitor 1) acts on Syn1 [REACH; PMID 12237306]
- Gsk3b (Glycogen synthase kinase-3 beta) acts on Syn1 [NetworKIN; PMID 17570479]
- Lrrk2 (Leucine-rich repeat serine/threonine-protein kinase 2) acts on Syn1 [REACH, Sparser; PMID 31148170]
- Mapk8 acts on Syn1 [NetworKIN; PMID 17570479]
- Mapk9 (Mitogen-activated protein kinase 9) acts on Syn1 [NetworKIN; PMID 17570479]
- Prkdc (DNA-dependent protein kinase catalytic subunit) acts on Syn1 [NetworKIN; PMID 17570479]
- Rps6ka3 (Ribosomal protein S6 kinase alpha-3) acts on Syn1 [NetworKIN; PMID 17570479]
- Signalling regulators without a cited paper, each acts on Syn1: Dyrk1a [Sparser]
- Nrf1 (Nuclear respiratory factor 1) induces transcription of Syn1 [ExTRI; PMID 19301426]
- Transcription factors without a cited paper, each regulates transcription of Syn1: Ctcf, Ep300 [ENCODE-distal]; E2f4, Ets1, Fos, Stat1, Tfap2c, Znf263 [PAZAR, DoRothEA confidence D]
- Phosphorylation at Ser9 by Acr [REACH, Sparser; PMID 30028969]; Rps6ka3 [KEA; PMID 17570479]
- Phosphorylation at Ser39 by Cdk1 [KEA; PMID 17570479]; Gsk3b [KEA; PMID 17570479]; Mapk9 [KEA; PMID 17570479]; Uhmk1 [PhosphoNetworks]
- Phosphorylation at Ser62 by Cdk1 [KEA; PMID 17570479]; Gsk3b [KEA; PMID 17570479]
- Phosphorylation at Ser67 by Cdk2 [KEA; PMID 17570479]; Bdnf [REACH; PMID 28392759]; Gsk3b [KEA; PMID 17570479]; Mapk9 [KEA; PMID 17570479]
- Phosphorylation at Thr337 by Lrrk2 [REACH, Sparser; PMID 31148170]
- Phosphorylation at Ser427 by Cdk2 [KEA; PMID 17570479]; Akt1 [KEA; PMID 17570479]; Mapk8 [KEA; PMID 17570479]; Rps6ka3 [KEA; PMID 17570479]
- Phosphorylation at Ser432 by Uhmk1 [PhosphoNetworks]
- Phosphorylation at Ser438 by Cdk2 [KEA; PMID 17570479]
- Phosphorylation at Ser510 by Cdk1 [KEA; PMID 17570479]; Mapk9 [KEA; PMID 17570479]; Uhmk1 [PhosphoNetworks]
- Phosphorylation at Ser551 by Bdnf [REACH; PMID 28392759]; Gsk3b [KEA; PMID 17570479]; Mapk9 [KEA; PMID 17570479]; Dyrk1a [Sparser]
- Phosphorylation at Ser553 by Cdk2 [KEA; PMID 17570479]; Uhmk1 [PhosphoNetworks]
- Phosphorylation at Ser568 by Rps6ka3 [KEA; PMID 17570479]; Uhmk1 [PhosphoNetworks]
- Phosphorylation at Ser605 by Atm [KEA; PMID 17570479]; Acr [REACH, Sparser; PMID 30028969]; Cdkn1a [REACH; PMID 12237306]; Prkdc [KEA; PMID 17570479]